# Porphyrin metabolism - Sulfitobacter alexandrii
KEGG pathway suam00860
Organism: Sulfitobacter alexandrii (Prokaryotes > Bacteria > Alphaproteobacteria > Sulfitobacter)
Genes are placed on KEGG's reference pathway by orthology. The organism may not use every step.
Class: Metabolism > Metabolism of cofactors and vitamins

Cobalamin biosynthesis, aerobic, uroporphyrinogen III => precorrin 2 => cobyrinate a,c-diamide (module M00925, complete in this genome):
(1) Uroporphyrinogen III => Precorrin 2. 2 S-Adenosyl-L-methionine + Uroporphyrinogen III <=> 2 S-Adenosyl-L-homocysteine + Precorrin 2 (R03194, EC 2.1.1.107). Catalysed by uroporphyrin-III C-methyltransferase / precorrin-2 dehydrogenase / sirohydrochlorin ferrochelatase: BOO69_07040; uroporphyrin-III C-methyltransferase: BOO69_17170.
(2) Precorrin 2 => Precorrin 3A. S-Adenosyl-L-methionine + Precorrin 2 <=> S-Adenosyl-L-homocysteine + Precorrin 3A + H+ (R03948, EC 2.1.1.130). Catalysed by precorrin-2/cobalt-factor-2 C20-methyltransferase: BOO69_17205.
(3) Precorrin 3A => Precorrin 3B. Precorrin 3A + Oxygen + NADH + H+ <=> Precorrin 3B + NAD+ + H2O (R05217, EC 1.14.13.83). Catalysed by precorrin-3B synthase: BOO69_17215.
(4) Precorrin 3B => Precorrin 4. S-Adenosyl-L-methionine + Precorrin 3B <=> S-Adenosyl-L-homocysteine + Precorrin 4 (R05180, EC 2.1.1.131). Catalysed by precorrin-3B C17-methyltransferase / cobalt-factor III methyltransferase: BOO69_17200.
(5) Precorrin 4 => Precorrin 5. S-Adenosyl-L-methionine + Precorrin 4 <=> S-Adenosyl-L-homocysteine + Precorrin 5 (R05181, EC 2.1.1.133). Catalysed by precorrin-4/cobalt-precorrin-4 C11-methyltransferase: BOO69_17180.
(6) Precorrin 5 => Precorrin 6X. Precorrin 6X + Acetate + S-Adenosyl-L-homocysteine <=> Precorrin 5 + S-Adenosyl-L-methionine + H2O (R05219, EC 2.1.1.152). Catalysed by precorrin-6A synthase: BOO69_17160.
(7) Precorrin 6X => Precorrin 6Y. Precorrin 6Y + NADP+ <=> Precorrin 6X + NADPH + H+ (R05150, EC 1.3.1.54). Catalysed by precorrin-6A/cobalt-precorrin-6A reductase: BOO69_10290, BOO69_17195.
(8) Precorrin 6Y => Precorrin 8X. 2 S-Adenosyl-L-methionine + Precorrin 6Y <=> 2 S-Adenosyl-L-homocysteine + Precorrin 8X + CO2 (R05149, EC 2.1.1.132). Catalysed by precorrin-6B C5,15-methyltransferase / cobalt-precorrin-6B C5,C15-methyltransferase: BOO69_17190.
(9) Precorrin 8X <=> Hydrogenobyrinate (R05177, EC 5.4.99.61). Catalysed by precorrin-8X/cobalt-precorrin-8 methylmutase: cobH (BOO69_17210).
(10) Hydrogenobyrinate => Hydrogenobyrinate a,c diamide. Hydrogenobyrinate + 2 L-Glutamine + 2 ATP + 2 H2O <=> Hydrogenobyrinate a,c diamide + 2 Orthophosphate + 2 L-Glutamate + 2 ADP (R05224, EC 6.3.5.9). Catalysed by cobyrinic acid a,c-diamide synthase: BOO69_17175.
(11) Hydrogenobyrinate a,c diamide => Cob(II)yrinate a,c diamide. Hydrogenobyrinate a,c diamide + Cobalt ion + ATP + H2O <=> Cob(II)yrinate a,c diamide + Orthophosphate + ADP + H+ (R05227, EC 6.6.1.2). Catalysed by cobaltochelatase CobN: BOO69_17220; cobaltochelatase CobS: BOO69_06320; cobaltochelatase CobT: BOO69_06300.

Cobalamin biosynthesis, anaerobic, uroporphyrinogen III => sirohydrochlorin => cobyrinate a,c-diamide (module M00924, partly present):
(1) Uroporphyrinogen III => Precorrin 2. Reaction R03194 (BOO69_07040, BOO69_17170), as in step 1 of module M00925.
(2) Precorrin 2 => Sirohydrochlorin. Precorrin 2 + NAD+ <=> Sirohydrochlorin + NADH + H+ (R03947, EC 1.3.1.76). Catalysed by uroporphyrin-III C-methyltransferase / precorrin-2 dehydrogenase / sirohydrochlorin ferrochelatase: BOO69_07040.
(3) Sirohydrochlorin => Cobalt-sirohydrochlorin. Reaction R05807. No gene is listed for this step.
(4) Cobalt-sirohydrochlorin => Cobalt-factor III. Cobalt-sirohydrochlorin + S-Adenosyl-L-methionine <=> Cobalt-factor III + S-Adenosyl-L-homocysteine (R05808, EC 2.1.1.151). Catalysed by precorrin-2/cobalt-factor-2 C20-methyltransferase: BOO69_17205.
(5) Cobalt-factor III => Cobalt-precorrin 4. S-Adenosyl-L-methionine + Cobalt-factor III + Reduced acceptor <=> S-Adenosyl-L-homocysteine + Cobalt-precorrin 4 + Acceptor (R11580, EC 2.1.1.272). Catalysed by precorrin-3B C17-methyltransferase / cobalt-factor III methyltransferase: BOO69_17200.
(6) Cobalt-precorrin 4 => Cobalt-precorrin 5A. Cobalt-precorrin 4 + S-Adenosyl-L-methionine <=> Cobalt-precorrin 5A + S-Adenosyl-L-homocysteine (R05810, EC 2.1.1.271). Catalysed by precorrin-4/cobalt-precorrin-4 C11-methyltransferase: BOO69_17180.
(7) Cobalt-precorrin 5A => Cobalt-precorrin 5B. Cobalt-precorrin 5A + H2O <=> Cobalt-precorrin 5B + Acetaldehyde (R07772, EC 3.7.1.12). Catalysed by cobalt-precorrin 5A hydrolase: BOO69_17185.
(8) Cobalt-precorrin 5B => Cobalt-precorrin 6. Reaction R07773. No gene is listed for this step.
(9) Cobalt-precorrin 6 => Cobalt-dihydro-precorrin 6. Cobalt-precorrin 6 + NADH + H+ <=> Cobalt-dihydro-precorrin 6 + NAD+ (R05812, EC 1.3.1.106). Catalysed by precorrin-6A/cobalt-precorrin-6A reductase: BOO69_10290, BOO69_17195.
(10) Cobalt-dihydro-precorrin 6 => Cobalt-precorrin 7. Cobalt-dihydro-precorrin 6 + S-Adenosyl-L-methionine <=> Cobalt-precorrin 7 + S-Adenosyl-L-homocysteine + CO2 (R07774, EC 2.1.1.196). Catalysed by precorrin-6B C5,15-methyltransferase / cobalt-precorrin-6B C5,C15-methyltransferase: BOO69_17190.
(11) Cobalt-precorrin 7 => Cobalt-precorrin 8. Cobalt-precorrin 7 + S-Adenosyl-L-methionine <=> Cobalt-precorrin 8 + S-Adenosyl-L-homocysteine (R07775, EC 2.1.1.289). Catalysed by precorrin-6B C5,15-methyltransferase / cobalt-precorrin-6B C5,C15-methyltransferase: BOO69_17190.
(12) Cobalt-precorrin 8 <=> Cobyrinate (R05814, EC 5.4.99.60). Catalysed by precorrin-8X/cobalt-precorrin-8 methylmutase: cobH.
(13) Cobyrinate => Cob(II)yrinate a,c diamide. Cobyrinate + 2 L-Glutamine + 2 ATP + 2 H2O <=> Cob(II)yrinate a,c diamide + 2 L-Glutamate + 2 ADP + 2 Orthophosphate (R05815, EC 6.3.5.11). Catalysed by cobyrinic acid a,c-diamide synthase: BOO69_17175.

Heme biosynthesis, plants and bacteria, glutamate => heme (module M00121, partly present):
(1) L-Glutamate => L-Glutamyl-tRNA(Glu). tRNA(Glu) + L-Glutamate + ATP <=> L-Glutamyl-tRNA(Glu) + Diphosphate + AMP (R05578, EC 6.1.1.17). Catalysed by glutamyl-tRNA synthetase: BOO69_06885, BOO69_15495.
(2) L-Glutamyl-tRNA(Glu) => (S)-4-Amino-5-oxopentanoate. Reaction R04109. No gene is listed for this step.
(3) (S)-4-Amino-5-oxopentanoate => 5-Aminolevulinate. Reaction R02272. No gene is listed for this step.
(4) 5-Aminolevulinate => Porphobilinogen. 2 5-Aminolevulinate <=> Porphobilinogen + 2 H2O (R00036, EC 4.2.1.24). Catalysed by porphobilinogen synthase: BOO69_07810.
(5) Porphobilinogen => Hydroxymethylbilane. 4 Porphobilinogen + H2O <=> Hydroxymethylbilane + 4 Ammonia (R00084, EC 2.5.1.61). Catalysed by hydroxymethylbilane synthase: BOO69_19125.
(6) Hydroxymethylbilane => Uroporphyrinogen III. Hydroxymethylbilane <=> Uroporphyrinogen III + H2O (R03165, EC 4.2.1.75). Catalysed by uroporphyrinogen-III synthase: BOO69_17815.
(7) Uroporphyrinogen III => Coproporphyrinogen III. Uroporphyrinogen III <=> Coproporphyrinogen III + 4 CO2 (R03197, EC 4.1.1.37). Catalysed by uroporphyrinogen decarboxylase: BOO69_19120.
(8) Coproporphyrinogen III => Protoporphyrinogen IX. Coproporphyrinogen III + Oxygen <=> Protoporphyrinogen IX + 2 CO2 + 2 H2O (R03220, EC 1.3.3.3). Catalysed by coproporphyrinogen III oxidase: BOO69_20460. Alternatively: Coproporphyrinogen III + 2 S-Adenosyl-L-methionine <=> Protoporphyrinogen IX + 2 CO2 + 2 L-Methionine + 2 5'-Deoxyadenosine (R06895, EC 1.3.98.3). Catalysed by oxygen-independent coproporphyrinogen III oxidase: BOO69_03020.
(9) Protoporphyrinogen IX => Protoporphyrin. Protoporphyrinogen IX + 3 Acceptor <=> Protoporphyrin + 3 Reduced acceptor (R12605, EC 1.3.99.-). Catalysed by protoporphyrinogen IX oxidase: BOO69_17990.
(10) Protoporphyrin => Heme. Protoporphyrin + Fe2+ <=> Heme + 2 H+ (R00310, EC 4.98.1.1). Catalysed by protoporphyrin/coproporphyrin ferrochelatase: BOO69_18290.

Cobalamin biosynthesis, cobyrinate a,c-diamide => cobalamin (module M00122, partly present):
(1) Cob(II)yrinate a,c diamide => Adenosyl cobyrinate a,c diamide. 2 ATP + 2 Cob(II)yrinate a,c diamide + [Reduced NADPH---hemoprotein reductase] <=> 2 Triphosphate + 2 Adenosyl cobyrinate a,c diamide + [Oxidized NADPH---hemoprotein reductase] (R12184, EC 2.5.1.17). Catalysed by cob(I)alamin adenosyltransferase: BOO69_01810; cob(I)alamin adenosyltransferase: BOO69_00535.
(2) Adenosyl cobyrinate a,c diamide => Adenosyl cobyrinate hexaamide. Adenosyl cobyrinate a,c diamide + 4 L-Glutamine + 4 ATP + 4 H2O <=> Adenosyl cobyrinate hexaamide + 4 L-Glutamate + 4 Orthophosphate + 4 ADP (R05225, EC 6.3.5.10). Catalysed by adenosylcobyric acid synthase: BOO69_12600.
(3) Adenosyl cobyrinate hexaamide => Adenosyl cobinamide. ATP + Adenosyl cobyrinate hexaamide + (R)-1-Aminopropan-2-ol <=> ADP + Orthophosphate + Adenosyl cobinamide (R07302, EC 6.3.1.10). Catalysed by cobalamin biosynthesis protein CobC: BOO69_01565; adenosylcobinamide-phosphate synthase: BOO69_01560.
(4) Adenosyl cobinamide => Adenosyl cobinamide phosphate. Adenosyl cobinamide + ATP <=> Adenosyl cobinamide phosphate + ADP (R05221, EC 2.7.1.156). Catalysed by adenosylcobinamide kinase / adenosylcobinamide-phosphate guanylyltransferase: BOO69_15945. Alternatively: Adenosyl cobinamide + GTP <=> Adenosyl cobinamide phosphate + GDP (R06558, EC 2.7.1.156). Catalysed by adenosylcobinamide kinase / adenosylcobinamide-phosphate guanylyltransferase: BOO69_15945.
* Alternative to steps 3-4: Adenosyl cobyrinate hexaamide => Adenosyl cobinamide phosphate. Adenosyl cobyrinate hexaamide + D-1-Aminopropan-2-ol O-phosphate + ATP <=> Adenosyl cobinamide phosphate + ADP + Orthophosphate (R06529, EC 6.3.1.10). Catalysed by cobalamin biosynthesis protein CobC: BOO69_01565; adenosylcobinamide-phosphate synthase: BOO69_01560.
(5) Adenosyl cobinamide phosphate => Adenosine-GDP-cobinamide. Adenosyl cobinamide phosphate + GTP <=> Adenosine-GDP-cobinamide + Diphosphate (R05222, EC 2.7.7.62). Catalysed by adenosylcobinamide kinase / adenosylcobinamide-phosphate guanylyltransferase: BOO69_15945.
(6) New starting compound: Dimethylbenzimidazole => N1-(5-Phospho-alpha-D-ribosyl)-5,6-dimethylbenzimidazole. Nicotinate D-ribonucleotide + Dimethylbenzimidazole <=> Nicotinate + N1-(5-Phospho-alpha-D-ribosyl)-5,6-dimethylbenzimidazole + H+ (R04148, EC 2.4.2.21). Catalysed by nicotinate-nucleotide--dimethylbenzimidazole phosphoribosyltransferase: BOO69_12080.
(7) N1-(5-Phospho-alpha-D-ribosyl)-5,6-dimethylbenzimidazole => alpha-Ribazole. Reaction R04594. No gene is listed for this step.
(8) Adenosine-GDP-cobinamide + alpha-Ribazole => Cobamide coenzyme. Cobamide coenzyme + GMP <=> Adenosine-GDP-cobinamide + alpha-Ribazole (R05223, EC 2.7.8.26). Catalysed by adenosylcobinamide-GDP ribazoletransferase: BOO69_12085.

Further reactions:
* Coproporphyrin III => Fe-coproporphyrin III. Fe-coproporphyrin III + 2 H+ <=> Coproporphyrin III + Fe2+ (R11329, EC 4.99.1.9). Catalysed by protoporphyrin/coproporphyrin ferrochelatase: BOO69_18290.
* Glycine => 5-Aminolevulinate. Succinyl-CoA + Glycine <=> 5-Aminolevulinate + CoA + CO2 (R00830, EC 2.3.1.37). Catalysed by 5-aminolevulinate synthase: BOO69_09850, BOO69_19130.
* Sirohydrochlorin => Siroheme. Siroheme + 2 H+ <=> Fe2+ + Sirohydrochlorin (R02864, EC 4.99.1.4). Catalysed by uroporphyrin-III C-methyltransferase / precorrin-2 dehydrogenase / sirohydrochlorin ferrochelatase: BOO69_07040.
* Cob(I)yrinate a,c diamide => Adenosyl cobyrinate a,c diamide. Cob(I)yrinate a,c diamide + ATP <=> Adenosyl cobyrinate a,c diamide + Triphosphate (R05220, EC 2.5.1.17). Catalysed by cob(I)alamin adenosyltransferase: BOO69_01810; cob(I)alamin adenosyltransferase: BOO69_00535.
* Uroporphyrinogen I => Coproporphyrinogen I. Uroporphyrinogen I <=> Coproporphyrinogen I + 4 CO2 (R04972, EC 4.1.1.37). Catalysed by uroporphyrinogen decarboxylase: BOO69_19120.
* Protoporphyrin => Magnesium protoporphyrin. ATP + Protoporphyrin + Magnesium cation + H2O <=> ADP + Orthophosphate + Magnesium protoporphyrin + 2 H+ (R03877, EC 6.6.1.1). Catalysed by magnesium chelatase subunit H: bchH (BOO69_19180); magnesium chelatase subunit D: BOO69_19465; magnesium chelatase subunit I: BOO69_19460.
* Magnesium protoporphyrin => Magnesium protoporphyrin monomethyl ester. S-Adenosyl-L-methionine + Magnesium protoporphyrin <=> S-Adenosyl-L-homocysteine + Magnesium protoporphyrin monomethyl ester (R04237, EC 2.1.1.11). Catalysed by magnesium-protoporphyrin O-methyltransferase: BOO69_19170.
* Magnesium protoporphyrin monomethyl ester => 13(1)-Hydroxy-magnesium-protoporphyrin IX 13-monomethyl ester. Magnesium protoporphyrin monomethyl ester + NADPH + H+ + Oxygen <=> 13(1)-Hydroxy-magnesium-protoporphyrin IX 13-monomethyl ester + NADP+ + H2O (R06265, EC 1.14.13.81). Catalysed by magnesium-protoporphyrin IX monomethyl ester (oxidative) cyclase: BOO69_19140.
* 13(1)-Hydroxy-magnesium-protoporphyrin IX 13-monomethyl ester => 13(1)-Oxo-magnesium-protoporphyrin IX 13-monomethyl ester. 13(1)-Hydroxy-magnesium-protoporphyrin IX 13-monomethyl ester + NADPH + H+ + Oxygen <=> 13(1)-Oxo-magnesium-protoporphyrin IX 13-monomethyl ester + NADP+ + 2 H2O (R06266, EC 1.14.13.81). Catalysed by magnesium-protoporphyrin IX monomethyl ester (oxidative) cyclase: BOO69_19140.
* 13(1)-Oxo-magnesium-protoporphyrin IX 13-monomethyl ester => Divinylprotochlorophyllide. 13(1)-Oxo-magnesium-protoporphyrin IX 13-monomethyl ester + NADPH + H+ + Oxygen <=> Divinylprotochlorophyllide + NADP+ + 2 H2O (R06267, EC 1.14.13.81). Catalysed by magnesium-protoporphyrin IX monomethyl ester (oxidative) cyclase: BOO69_19140.
* Chlorophyllide => Chlorophyll a. Chlorophyllide + Phytyl diphosphate <=> Chlorophyll a + Diphosphate (R06284, EC 2.5.1.62). Catalysed by chlorophyll/bacteriochlorophyll a synthase: BOO69_19345.
* Chlorophyllide => 3-Vinylbacteriochlorophyllide a. Chlorophyllide + 2 Reduced ferredoxin + ATP + H2O + 2 H+ <=> 3-Vinylbacteriochlorophyllide a + 2 Oxidized ferredoxin + ADP + Orthophosphate (R09053, EC 1.3.7.15). Catalysed by 3,8-divinyl chlorophyllide a/chlorophyllide a reductase subunit X: BOO69_19410; 3,8-divinyl chlorophyllide a/chlorophyllide a reductase subunit Y: BOO69_19405; 3,8-divinyl chlorophyllide a/chlorophyllide a reductase subunit Z: BOO69_19400.
* 3-Vinylbacteriochlorophyllide a => 3-Hydroxyethylbacteriochlorophyllide a. 3-Vinylbacteriochlorophyllide a + H2O <=> 3-Hydroxyethylbacteriochlorophyllide a (R09054, EC 4.2.1.165). Catalysed by 3-vinyl bacteriochlorophyllide hydratase: BOO69_19195.
* 3-Hydroxyethylbacteriochlorophyllide a => Bacteriochlorophyllide a. 3-Hydroxyethylbacteriochlorophyllide a + NAD+ <=> Bacteriochlorophyllide a + NADH + H+ (R09055, EC 1.1.1.396). Catalysed by bacteriochlorophyllide a dehydrogenase: BOO69_19415.
* Bacteriochlorophyllide b => Geranylgeranyl bacteriochlorophyllide b. Bacteriochlorophyllide b + Geranylgeranyl diphosphate <=> Geranylgeranyl bacteriochlorophyllide b + Diphosphate (R11517, EC 2.5.1.133). Catalysed by chlorophyll/bacteriochlorophyll a synthase: BOO69_19345.
* Geranylgeranyl bacteriochlorophyllide b => Bacteriochlorophyll b. Geranylgeranyl bacteriochlorophyllide b + 3 NADPH + 3 H+ <=> Bacteriochlorophyll b + 3 NADP+ (R11518, EC 1.3.1.111). Catalysed by geranylgeranyl diphosphate/geranylgeranyl-bacteriochlorophyllide a reductase: BOO69_19355.
* Bacteriochlorophyllide a => Geranylgeranyl bacteriochlorophyllide a. Geranylgeranyl diphosphate + Bacteriochlorophyllide a <=> Geranylgeranyl bacteriochlorophyllide a + Diphosphate (R11514, EC 2.5.1.133). Catalysed by chlorophyll/bacteriochlorophyll a synthase: BOO69_19345.
* Geranylgeranyl bacteriochlorophyllide a => Bacteriochlorophyll a. Bacteriochlorophyll a + 3 NADP+ <=> Geranylgeranyl bacteriochlorophyllide a + 3 NADPH + 3 H+ (R11226, EC 1.3.1.111). Catalysed by geranylgeranyl diphosphate/geranylgeranyl-bacteriochlorophyllide a reductase: BOO69_19355.
* Chlorophyllide => 3-Hydroxyethylchlorophyllide a. Chlorophyllide + H2O <=> 3-Hydroxyethylchlorophyllide a (R09059, EC 4.2.1.165). Catalysed by 3-vinyl bacteriochlorophyllide hydratase: BOO69_19195.
* 3-Hydroxyethylchlorophyllide a => 3-Hydroxyethylbacteriochlorophyllide a. 3-Hydroxyethylchlorophyllide a + 2 Reduced ferredoxin + ATP + H2O + 2 H+ <=> 3-Hydroxyethylbacteriochlorophyllide a + 2 Oxidized ferredoxin + ADP + Orthophosphate (R09060, EC 1.3.7.15). Catalysed by 3,8-divinyl chlorophyllide a/chlorophyllide a reductase subunit X: BOO69_19410; 3,8-divinyl chlorophyllide a/chlorophyllide a reductase subunit Y: BOO69_19405; 3,8-divinyl chlorophyllide a/chlorophyllide a reductase subunit Z: BOO69_19400.
* Chlorophyllide b => Chlorophyll b. Chlorophyllide b + Phytyl diphosphate <=> Chlorophyll b + Diphosphate (R09067, EC 2.5.1.62). Catalysed by chlorophyll/bacteriochlorophyll a synthase: BOO69_19345.
* Protochlorophyllide => Chlorophyllide. Chlorophyllide + Oxidized ferredoxin + 2 ADP + 2 Orthophosphate <=> Protochlorophyllide + Reduced ferredoxin + 2 ATP + 2 H2O (R06282, EC 1.3.7.7). Catalysed by light-independent protochlorophyllide reductase subunit L: BOO69_19175; light-independent protochlorophyllide reductase subunit N: BOO69_19190.
* Divinyl chlorophyllide a => Chlorophyllide. Divinyl chlorophyllide a + NADPH + H+ <=> Chlorophyllide + NADP+ (R06272, EC 1.3.1.75). Catalysed by divinyl chlorophyllide a 8-vinyl-reductase: BOO69_04815.
* Divinylprotochlorophyllide => Protochlorophyllide. Divinylprotochlorophyllide + NADPH + H+ <=> Protochlorophyllide + NADP+ (R06896, EC 1.3.1.75). Catalysed by divinyl chlorophyllide a 8-vinyl-reductase: BOO69_04815.
* Heme => Heme O. Heme + H2O + trans,trans-Farnesyl diphosphate <=> Heme O + Diphosphate (R07411, EC 2.5.1.141). Catalysed by heme o synthase: BOO69_12845.
* Cob(I)alamin => Cobamide coenzyme. ATP + Cob(I)alamin <=> Triphosphate + Cobamide coenzyme (R01492, EC 2.5.1.17). Catalysed by cob(I)alamin adenosyltransferase: BOO69_01810; cob(I)alamin adenosyltransferase: BOO69_00535.
* Cobinamide => Adenosyl cobinamide. ATP + Cobinamide <=> Triphosphate + Adenosyl cobinamide (R07268, EC 2.5.1.17). Catalysed by cob(I)alamin adenosyltransferase: BOO69_01810; cob(I)alamin adenosyltransferase: BOO69_00535.

Other genes on the map:
* BOO69_07905: heme
* [EC:6.6.1.1]
* BOO69_19185: light-independent protochlorophyllide reductase subunit

Modules complete in this genome:
* Cobalamin biosynthesis, aerobic, uroporphyrinogen III => precorrin 2 => cobyrinate a,c-diamide (M00925)
